Quorum sensing - Streptomyces cyanogenus
KEGG pathway scyg02024
Organism: Streptomyces cyanogenus (Prokaryotes > Bacteria > Actinomycetota > Streptomyces)
Projected from a reference pathway through KEGG orthologs, so not all of it need apply to this organism.
Class: Cellular Processes > Cellular community - prokaryotes

Quorum sensing (QS) is a regulatory system that allows bacteria to share information about cell density and adjust gene expression accordingly. All QS bacteria produce and release chemical signal molecules called autoinducers (AIs) that increase in concentration as a function of cell density. The most commonly studied AIs belong to one of the following three categories: acylated homoserine lactones, also referred to as AI-1, used by Gram-negative bacteria; peptide signals, used by Gram-positive bacteria; and AI-2, used by both Gram-negative and Gram-positive bacteria. QS can be divided into at least 4 steps: production of AIs by the bacterial cell; release of AIs, either actively or passively, into the surrounding environment; recognition of AIs by specific receptors; and leading to changes in gene regulation once they exceed a threshold concentration. The processes controlled by QS include virulence, competence, conjugation, antibiotic production, motility, sporulation, and biofilm formation.

[Genes]
* trpE1 (S1361_11265): Anthranilate synthase component 1 [K01657; EC 4.1.3.27]
* aroG1 (S1361_01050): Phospho-2-dehydro-3-deoxyheptonate aldolase AroG [K01626; EC 2.5.1.54]
* aroH2 (S1361_11650): Phospho-2-dehydro-3-deoxyheptonate aldolase [K01626; EC 2.5.1.54]
* trpE2 (S1361_11655): Anthranilate synthase component 1 [K13063; EC 2.6.1.86]
* kdpE (S1361_29115): KDP operon transcriptional regulatory protein KdpE [K07667]
* gadB (S1361_21970): Glutamate decarboxylase beta [K01580; EC 4.1.1.15]
* S1361_34180: Bacterial extracellular solute-binding protein [K02055]
* potD (S1361_36315): Spermidine/putrescine-binding periplasmic protein precursor [K02055]
* ydcV2 (S1361_36305): Inner membrane ABC transporter permease protein YdcV [K02053]
* ydcU (S1361_36310): Inner membrane ABC transporter permease protein YdcU [K02054]
* potA4 (S1361_36320): Spermidine/putrescine import ATP-binding protein PotA [K02052]
* S1361_04455: hypothetical protein [K01999]
* S1361_11030: Leu/Ile/Val-binding protein [K01999]
* S1361_17785: hypothetical protein [K01999]
* livH1 (S1361_04465): High-affinity branched-chain amino acid transport system permease protein LivH [K01997]
* livH2 (S1361_11035): High-affinity branched-chain amino acid transport system permease protein LivH [K01997]
* S1361_04460: leucine/isoleucine/valine transporter permease subunit [K01998]
* S1361_11040: leucine/isoleucine/valine transporter permease subunit [K01998]
* lptB (S1361_04475): Lipopolysaccharide export system ATP-binding protein LptB [K01995]
* metN2 (S1361_11045): Methionine import ATP-binding protein MetN 2 [K01995]
* livF1 (S1361_04470): High-affinity branched-chain amino acid transport ATP-binding protein LivF [K01996]
* livF2 (S1361_11050): High-affinity branched-chain amino acid transport ATP-binding protein LivF [K01996]
* S1361_03140: Transglutaminase-activating metalloprotease precursor [K20273]
* S1361_13590: Transglutaminase-activating metalloprotease precursor [K20273]
* S1361_37140: Transglutaminase-activating metalloprotease precursor [K20273]
* lcfB1 (S1361_01350): Long-chain-fatty-acid--CoA ligase [K01897; EC 6.2.1.3]
* S1361_02975: Long-chain-fatty-acid--CoA ligase FadD15 [K01897; EC 6.2.1.3]
* S1361_03595: Long-chain-fatty-acid--CoA ligase FadD13 [K01897; EC 6.2.1.3]
* lcfB3 (S1361_04795): Long-chain-fatty-acid--CoA ligase [K01897; EC 6.2.1.3]
* lcfB4 (S1361_09345): Long-chain-fatty-acid--CoA ligase [K01897; EC 6.2.1.3]
* S1361_11730: Long-chain-fatty-acid--CoA ligase FadD15 [K01897; EC 6.2.1.3]
* S1361_14005: Long-chain-fatty-acid--CoA ligase FadD15 [K01897; EC 6.2.1.3]
* S1361_22825: Long-chain-fatty-acid--CoA ligase FadD15 [K01897; EC 6.2.1.3]
* S1361_32600: Long-chain-fatty-acid--CoA ligase FadD15 [K01897; EC 6.2.1.3]
* lcfB9 (S1361_33510): Long-chain-fatty-acid--CoA ligase [K01897; EC 6.2.1.3]
* crp1 (S1361_21645): cAMP receptor protein [K10914]
* crp3 (S1361_32120): cAMP-activated global transcriptional regulator CRP [K10914]
* S1361_01915: hypothetical protein [K20331; EC 2.1.1.349]
* ribA (S1361_19050): GTP cyclohydrolase-2 [K01497; EC 3.5.4.25]
* ribBA2 (S1361_32830): Riboflavin biosynthesis protein RibBA [K01497; EC 3.5.4.25]
* oppA (S1361_25320): Oligopeptide-binding protein OppA precursor [K15580]
* dppB2 (S1361_25325): Dipeptide transport system permease protein DppB [K15581]
* gsiD2 (S1361_25330): Glutathione transport system permease protein GsiD [K15582]
* oppD4_2 (S1361_25335): Oligopeptide transport ATP-binding protein OppD [K15583]
* oppF3 (S1361_25340): Oligopeptide transport ATP-binding protein OppF [K10823]
* ddpA1 (S1361_07330): putative D,D-dipeptide-binding periplasmic protein DdpA precursor [K02035]
* ddpA2 (S1361_09120): putative D,D-dipeptide-binding periplasmic protein DdpA precursor [K02035]
* dppE (S1361_09125): Dipeptide-binding protein DppE precursor [K02035]
* ddpA3 (S1361_24200): putative D,D-dipeptide-binding periplasmic protein DdpA precursor [K02035]
* S1361_25230: putative monoacyl phosphatidylinositol tetramannoside-binding protein LpqW precursor [K02035]
* mppA1 (S1361_25245): Periplasmic murein peptide-binding protein precursor [K02035]
* dppA3 (S1361_25310): Periplasmic dipeptide transport protein precursor [K02035]
* mppA2 (S1361_25605): Periplasmic murein peptide-binding protein precursor [K02035]
* ddpA4 (S1361_27120): putative D,D-dipeptide-binding periplasmic protein DdpA precursor [K02035]
* gsiC1 (S1361_13780): Glutathione transport system permease protein GsiC [K02033]
* dppB1 (S1361_25250): Dipeptide transport system permease protein DppB [K02033]
* gsiC2 (S1361_25305): Glutathione transport system permease protein GsiC [K02033]
* gsiC3 (S1361_25615): Glutathione transport system permease protein GsiC [K02033]
* gsiC4 (S1361_27125): Glutathione transport system permease protein GsiC [K02033]
* oppD1 (S1361_13785): Oligopeptide transport ATP-binding protein OppD [K02031]
* gsiD1 (S1361_25240): Glutathione transport system permease protein GsiD [K02034]
* dppC (S1361_25315): Dipeptide transport system permease protein DppC [K02034]
* gsiD3 (S1361_25610): Glutathione transport system permease protein GsiD [K02034]
* gsiD4 (S1361_27115): Glutathione transport system permease protein GsiD [K02034]
* oppD2 (S1361_25255): Oligopeptide transport ATP-binding protein OppD [K02031]
* oppD3 (S1361_25300): Oligopeptide transport ATP-binding protein OppD [K02031]
* gsiA (S1361_25620): Glutathione import ATP-binding protein GsiA [K02031, K02032]
* oppD5 (S1361_27130): Oligopeptide transport ATP-binding protein OppD [K02031]
* ddpF (S1361_13790): putative D,D-dipeptide transport ATP-binding protein DdpF [K02032]
* oppF1 (S1361_25260): Oligopeptide transport ATP-binding protein OppF [K02032]
* oppF2 (S1361_25295): Oligopeptide transport ATP-binding protein OppF [K02032]
* oppF4 (S1361_27135): Oligopeptide transport ATP-binding protein OppF [K02032]
* yidC1 (S1361_15535): Membrane protein insertase YidC [K03217]
* yidC2 (S1361_20060): Membrane protein insertase YidC [K03217]
* S1361_34910: bifunctional preprotein translocase subunit SecD/SecF [K12257]
* S1361_23295: preprotein translocase subunit SecE [K03073]
* S1361_10680: preprotein translocase subunit SecG [K03075]
* S1361_23540: preprotein translocase subunit SecY [K03076]
* S1361_08330: preprotein translocase subunit YajC [K03210]
* S1361_16165: preprotein translocase subunit SecA [K03070; EC 7.4.2.8]
* ftsY (S1361_27825): Signal recognition particle receptor FtsY [K03110]
* ffh (S1361_27855): Signal recognition particle protein [K03106; EC 3.6.5.4]
* plcN (S1361_33015): Non-hemolytic phospholipase C precursor [K01114; EC 3.1.4.3]
* S1361_32735: hypothetical protein [K20483; EC 3.13.2.4]
* nisC (S1361_32730): Nisin biosynthesis protein NisC [K20484; EC 3.13.2.4]
